Organism: Marchantia polymorpha
Source: MapMan bin assignment (MapMan store resource 538)

Metallothionein (1):
mapoly0046s0079

MapMan bin: External stimuli response > toxic compounds > heavy metal
Identifier: 26.7.1
Parent bin: External stimuli response > toxic compounds
Child terms with annotated genes: External stimuli response > toxic compounds > heavy metal > metallothionein (1)
